L-threonine biosynthesis in Cyanobacterium stanieri PCC 7202

Class: Amino-acid biosynthesis. Proteins placed by automatic annotation (unreviewed entries).

Sub-pathway: L-threonine from L-aspartate
Step 1 of 5: aspartate kinase (EC 2.7.2.4). Genes: Cyast_2095 (K9YNP7)
  L-aspartate + ATP = 4-phospho-L-aspartate + ADP [RHEA:23776]
Step 2 of 5: aspartate-semialdehyde dehydrogenase (EC 1.2.1.11). Genes: asd (Cyast_1473, K9YKG1)
  L-aspartate 4-semialdehyde + phosphate + NADP(+) = 4-phospho-L-aspartate + NADPH + H(+) [RHEA:24284]
Step 3 of 5: homoserine dehydrogenase (EC 1.1.1.3). Genes: Cyast_0701 (K9YIB7)
  L-homoserine + NADP(+) = L-aspartate 4-semialdehyde + NADPH + H(+) [RHEA:15761]
Step 4 of 5: homoserine kinase (EC 2.7.1.39). Genes: thrB (Cyast_1361, K9YK48)
  L-homoserine + ATP = O-phospho-L-homoserine + ADP + H(+) [RHEA:13985]
Step 5 of 5: threonine synthase (EC 4.2.3.1). Genes: Cyast_2483 (K9YNA7)
  O-phospho-L-homoserine + H2O = L-threonine + phosphate [RHEA:10840]
